Gut microbiome atlas model msp_1904: Valine, leucine and isoleucine biosynthesis
Organism: unclassified Bacteroides (metagenomic species pangenome msp_1904)
11 reactions.
The model file names no subsystems; reactions are grouped by the subsystem or pathway that their identifiers have in BiGG, VMH, KEGG or MetaCyc, so a group may be only a fragment of its pathway.

reaction | equation | compartment | EC | gene rule | PMID
rxn00902: 3-Carboxy-3-hydroxy-4-methylpentanoate 3-methyl-2-oxobutanoate-lyase | H2O + Acetyl-CoA + 3-Methyl-2-oxobutanoate -> CoA + H+ + 2-Isopropylmalate | cytosol | 2.3.3.13, 4.1.3.12 | - | -
rxn02789: 2-Isopropylmalate hydro-lyase | 2-Isopropylmalate <-> H2O + 2-Isopropylmaleate | cytosol | 4.2.1.33 | - | -
rxn02811: 3-Isopropylmalate hydro-lyase | 3-Isopropylmalate <-> H2O + 2-Isopropylmaleate | cytosol | 4.2.1.33 | - | -
rxn03068: (R)-2,3-Dihydroxy-3-methylbutanoate:NADP+ oxidoreductase | NADPH + H+ + 2-Oxo-3-hydroxyisovalerate -> NADP + 2,3-Dihydroxy-isovalerate | cytosol | 1.1.1.86 | - | -
rxn05109 | H2O + Pyruvate + Acetyl-CoA -> CoA + H+ + D-Citramalate | cytosol | 2.3.3.-, 2.3.1.182 | - | -
rxn02749: (R)-2-Methylmalate hydro-lyase | D-Citramalate <-> H2O + Citraconate | cytosol | 4.2.1.35 | - | -
rxn02751 | H2O + Citraconate <-> D-erythro-3-Methylmalate | cytosol | - | - | -
rxn08043: 2-aceto-2-hydroxybutanoate synthase | Pyruvate + H+ + 2-Oxobutyrate -> CO2 + 2-Aceto-2-hydroxybutanoate | cytosol | 4.1.3.18 | - | -
rxn03436: (S)-2-Aceto-2-hydroxybutanoate:NADP+ oxidoreductase (isomerizing) | 2-Aceto-2-hydroxybutanoate <-> (R)-3-Hydroxy-3-methyl-2-oxopentanoate | cytosol | 1.1.1.86, 5.4.99.3 | - | -
rxn03435: (R)-2,3-Dihydroxy-3-methylpentanoate:NADP+ oxidoreductase | NADPH + H+ + (R)-3-Hydroxy-3-methyl-2-oxopentanoate -> NADP + 2,3-Dihydroxy-3-methylvalerate | cytosol | 1.1.1.86 | - | -
rxn03437: (R)-2,3-Dihydroxy-3-methylpentanoate hydro-lyase | 2,3-Dihydroxy-3-methylvalerate -> H2O + 3MOP | cytosol | 4.2.1.9 | - | -